(S)-3-hydroxy-3-methylglutaryl-CoA degradation in Cryptococcus deneoformans JEC21

Class: Metabolic intermediate metabolism. Proteins placed by automatic annotation (unreviewed entries).

Sub-pathway: acetoacetate from (S)-3-hydroxy-3-methylglutaryl-CoA
Step 1 of 1: hydroxymethylglutaryl-CoA lyase (EC 4.1.3.4). Genes: CNC00210 (Q5KLA2)
  (3S)-3-hydroxy-3-methylglutaryl-CoA = acetoacetate + acetyl-CoA [RHEA:24404]
